Pathway: Protein processing in endoplasmic reticulum - Turicibacter faecis
KEGG pathway tfc04141
Organism: Turicibacter faecis (Prokaryotes > Bacteria > other Bacillota > Turicibacter)
Genes are placed on KEGG's reference pathway by orthology. The organism may not use every step.
Only part of this genome's gene assignments is listed here.
Class: Genetic Information Processing > Folding, sorting and degradation

## Genes
* htpG (T23_08410): molecular chaperone HtpG [K04079]
